Organism: Paenibacillus zeisoli. Proteins placed by automatic annotation (unreviewed entries).

Other members. Genes: psd (EJP77_15595, A0A3S1D4B1)

Pathway: phosphatidylethanolamine biosynthesis (phospholipid metabolism) in Paenibacillus zeisoli.
